Tyrosine metabolism in Leptotrichia wadei F0279
Subsystem of AGORA2 Leptotrichia wadei F0279, a genome-scale metabolic model of Leptotrichia wadei F0279, version 2.01. It holds 3 reactions and 3 genes.
Reactions are grouped by the subsystem they have in other AGORA2 strains.

reaction | equation | compartment | EC | gene rule | PMID
PPND: prephenate dehydrogenase | NAD+ + Prephenate -> 3-(4-hydroxyphenyl)pyruvate + CO2 + NADH | cytoplasm | 1.3.1.12 | HMPREF9015_RS09065 | -
TYRTA: Tyrosine Transaminase | 2-Oxoglutarate + L-tyrosine <-> 3-(4-hydroxyphenyl)pyruvate + L-glutamate | cytoplasm | 2.6.1.1, 2.6.1.5, 2.6.1.57, 2.6.1.9 | HMPREF9015_RS06710 or (unknown gene and HMPREF9015_RS06935) | -
PPND2: PrephenateNADP+ oxidoreductase(decarboxylating) | NADP+ + Prephenate -> 3-(4-hydroxyphenyl)pyruvate + CO2 + NADPH | cytoplasm | 1.3.1.13 | HMPREF9015_RS09065 | -